UMP biosynthesis via de novo pathway in Acinetobacter pseudolwoffii

Class: Pyrimidine metabolism. Proteins placed by automatic annotation (unreviewed entries).

Sub-pathway: (S)-dihydroorotate from bicarbonate
Step 1 of 3: carbamoyl-phosphate synthase (glutamine-hydrolyzing) (EC 6.3.5.5); glutaminase (EC 3.5.1.2). Genes: carA (F906_00651, N9KTR5)
  hydrogencarbonate + L-glutamine + 2 ATP + H2O = carbamoyl phosphate + L-glutamate + 2 ADP + phosphate + 2 H(+) [RHEA:18633]
  L-glutamine + H2O = L-glutamate + NH4(+) [RHEA:15889]
Step 1 of 3: carbamoyl-phosphate synthase (glutamine-hydrolyzing) (EC 6.3.5.5); carbamoyl-phosphate synthase (ammonia) (EC 6.3.4.16). Genes: carB (F906_00650, N9KTP0)
  hydrogencarbonate + L-glutamine + 2 ATP + H2O = carbamoyl phosphate + L-glutamate + 2 ADP + phosphate + 2 H(+) [RHEA:18633]
  hydrogencarbonate + NH4(+) + 2 ATP = carbamoyl phosphate + 2 ADP + phosphate + 2 H(+) [RHEA:18029]
Step 2 of 3: aspartate carbamoyltransferase (EC 2.1.3.2). Genes: pyrB (F906_01632, N9M8E2)
  carbamoyl phosphate + L-aspartate = N-carbamoyl-L-aspartate + phosphate + H(+) [RHEA:20013]
Step 3 of 3: dihydroorotase (EC 3.5.2.3). Genes: pyrC (F906_01765, N9M7Q3)
  (S)-dihydroorotate + H2O = N-carbamoyl-L-aspartate + H(+) [RHEA:24296]

Sub-pathway: orotate from (S)-dihydroorotate (quinone route)
Step 1 of 1: dihydroorotate dehydrogenase (quinone) (EC 1.3.5.2). Genes: pyrD (F906_01600, N9KR93)
  (S)-dihydroorotate + a quinone = orotate + a quinol [RHEA:30187]

Sub-pathway: UMP from orotate
Step 1 of 2: orotate phosphoribosyltransferase (EC 2.4.2.10). Genes: pyrE (F906_02553, N9M4V0)
  orotidine 5'-phosphate + diphosphate = orotate + 5-phospho-alpha-D-ribose 1-diphosphate [RHEA:10380]
Step 2 of 2: orotidine-5'-phosphate decarboxylase (EC 4.1.1.23). Genes: pyrF (F906_00972, N9MBM0)
  orotidine 5'-phosphate + H(+) = UMP + CO2 [RHEA:11596]
